MapMan bin: RNA processing > mRNA silencing > transacting siRNA pathway > DRB4-DRB7.1 dsRNA-binding regulator complex
Species: Triticum dicoccoides
Database: MapMan bin assignment (PLAZA 5.0)
Identifier: 16.9.1.4
Parent bin: RNA processing > mRNA silencing > transacting siRNA pathway
Child terms with annotated genes: RNA processing > mRNA silencing > transacting siRNA pathway > DRB4-DRB7.1 dsRNA-binding regulator complex > component DRB7 (2)

RNA processing > mRNA silencing > transacting siRNA pathway > DRB4-DRB7.1 dsRNA-binding regulator complex > component DRB7 (2):
- TRIDC2AG052840
- TRIDC2BG055930
